# glysoja_015368 targets

Organism: Glycine soja
Source: PlantRegMap
Method: promoter scan with the factor's binding motif, no further support

Genes with the motif in their promoter (1044):
glysoja_025047 glysoja_035540 glysoja_012356 glysoja_024532 glysoja_007102 glysoja_047168 glysoja_038904 glysoja_049368 glysoja_019522 glysoja_046032 glysoja_042954 glysoja_006074 glysoja_044702 glysoja_038209 glysoja_039602 glysoja_024324 glysoja_025521 glysoja_011644 glysoja_028843 glysoja_045028 glysoja_048797 glysoja_014102 glysoja_019733 glysoja_045362 glysoja_041459
glysoja_033711 glysoja_006057 glysoja_040233 glysoja_031499 glysoja_001533 glysoja_005132 glysoja_023224 glysoja_011860 glysoja_014893 glysoja_049109 glysoja_038466 glysoja_035566 glysoja_013723 glysoja_037469 glysoja_050010 glysoja_021527 glysoja_039225 glysoja_029116 glysoja_011045 glysoja_008202 glysoja_049225 glysoja_041145 glysoja_018993 glysoja_041795 glysoja_043049
glysoja_020840 glysoja_040472 glysoja_033883 glysoja_000661 glysoja_049867 glysoja_015055 glysoja_041894 glysoja_023721 glysoja_009427 glysoja_037387 glysoja_017176 glysoja_001972 glysoja_005386 glysoja_049977 glysoja_023859 glysoja_040364 glysoja_015660 glysoja_041322 glysoja_001265 glysoja_001574 glysoja_045628 glysoja_024030 glysoja_046131 glysoja_010883 glysoja_019196
glysoja_030411 glysoja_044549 glysoja_017696 glysoja_037436 glysoja_003117 glysoja_006593 glysoja_036724 glysoja_019168 glysoja_033717 glysoja_035432 glysoja_019262 glysoja_048570 glysoja_018798 glysoja_035904 glysoja_006721 glysoja_046490 glysoja_029048 glysoja_007451 glysoja_033533 glysoja_010592 glysoja_022602 glysoja_010444 glysoja_016256 glysoja_050187 glysoja_037247
glysoja_026999 glysoja_035127 glysoja_029885 glysoja_009052 glysoja_022289 glysoja_021399 glysoja_007810 glysoja_031629 glysoja_019379 glysoja_003301 glysoja_002299 glysoja_012763 glysoja_025849 glysoja_029009 glysoja_007474 glysoja_031055 glysoja_038960 glysoja_048461 glysoja_018495 glysoja_037216 glysoja_033420 glysoja_016678 glysoja_013254 glysoja_019857 glysoja_037097
glysoja_030368 glysoja_049776 glysoja_035491 glysoja_029412 glysoja_025686 glysoja_040410 glysoja_042035 glysoja_018894 glysoja_001772 glysoja_041776 glysoja_028838 glysoja_048760 glysoja_026246 glysoja_036922 glysoja_008026 glysoja_044273 glysoja_049976 glysoja_031877 glysoja_017253 glysoja_021784 glysoja_011911 glysoja_045490 glysoja_037860 glysoja_000223 glysoja_033191
glysoja_033324 glysoja_009973 glysoja_024834 glysoja_016824 glysoja_012041 glysoja_045791 glysoja_006374 glysoja_021151 glysoja_024325 glysoja_047620 glysoja_037403 glysoja_009991 glysoja_005464 glysoja_049642 glysoja_034601 glysoja_019746 glysoja_003466 glysoja_032276 glysoja_027673 glysoja_013802 glysoja_031222 glysoja_009592 glysoja_017959 glysoja_010770 glysoja_018973
glysoja_034268 glysoja_047627 glysoja_019067 glysoja_046099 glysoja_007310 glysoja_025485 glysoja_042415 glysoja_033054 glysoja_002031 glysoja_038965 glysoja_025004 glysoja_039804 glysoja_031760 glysoja_002106 glysoja_043347 glysoja_004582 glysoja_038465 glysoja_039995 glysoja_015050 glysoja_009726 glysoja_031764 glysoja_003283 glysoja_046492 glysoja_015024 glysoja_005419
glysoja_018810 glysoja_023658 glysoja_015513 glysoja_012022 glysoja_014854 glysoja_026833 glysoja_023049 glysoja_018382 glysoja_045562 glysoja_038434 glysoja_047054 glysoja_017923 glysoja_023974 glysoja_041331 glysoja_035589 glysoja_037627 glysoja_044086 glysoja_029052 glysoja_032179 glysoja_016896 glysoja_043746 glysoja_019110 glysoja_010759 glysoja_027375 glysoja_002027
glysoja_008741 glysoja_043056 glysoja_036379 glysoja_021136 glysoja_045729 glysoja_030101 glysoja_001679 glysoja_002491 glysoja_037573 glysoja_016474 glysoja_017040 glysoja_038328 glysoja_042506 glysoja_000359 glysoja_047203 glysoja_043941 glysoja_010824 glysoja_017864 glysoja_044419 glysoja_008024 glysoja_037397 glysoja_009265 glysoja_036354 glysoja_014097 glysoja_023233
glysoja_008337 glysoja_008408 glysoja_044462 glysoja_015891 glysoja_020905 glysoja_003100 glysoja_006579 glysoja_000889 glysoja_008073 glysoja_027688 glysoja_011223 glysoja_045793 glysoja_046918 glysoja_000883 glysoja_016023 glysoja_013931 glysoja_016041 glysoja_008215 glysoja_000332 glysoja_035292 glysoja_034264 glysoja_039927 glysoja_039367 glysoja_021331 glysoja_039641
glysoja_019279 glysoja_047255 glysoja_018212 glysoja_024121 glysoja_037098 glysoja_032693 glysoja_013788 glysoja_013367 glysoja_001676 glysoja_040661 glysoja_041680 glysoja_026997 glysoja_007192 glysoja_034133 glysoja_040311 glysoja_027105 glysoja_038205 glysoja_000741 glysoja_008966 glysoja_025563 glysoja_005479 glysoja_045262 glysoja_004967 glysoja_036679 glysoja_011913
glysoja_005303 glysoja_021796 glysoja_016915 glysoja_039898 glysoja_011883 glysoja_032307 glysoja_017503 glysoja_013581 glysoja_039242 glysoja_034037 glysoja_008090 glysoja_001850 glysoja_011684 glysoja_012797 glysoja_045234 glysoja_040113 glysoja_005095 glysoja_006552 glysoja_024138 glysoja_025031 glysoja_035570 glysoja_011416 glysoja_013621 glysoja_049866 glysoja_041001
glysoja_018097 glysoja_041897 glysoja_000953 glysoja_024386 glysoja_010879 glysoja_043490 glysoja_032196 glysoja_024975 glysoja_025131 glysoja_035714 glysoja_019126 glysoja_046977 glysoja_021265 glysoja_041825 glysoja_002322 glysoja_048618 glysoja_016481 glysoja_021749 glysoja_036957 glysoja_028385 glysoja_042483 glysoja_006072 glysoja_048359 glysoja_028537 glysoja_002214
glysoja_017581 glysoja_046471 glysoja_042040 glysoja_000556 glysoja_009344 glysoja_025011 glysoja_049303 glysoja_005663 glysoja_030959 glysoja_014411 glysoja_003724 glysoja_035506 glysoja_036584 glysoja_023926 glysoja_022613 glysoja_041634 glysoja_004597 glysoja_023753 glysoja_037036 glysoja_025573 glysoja_036011 glysoja_046920 glysoja_021542 glysoja_018570 glysoja_032068
glysoja_021307 glysoja_013803 glysoja_000433 glysoja_031801 glysoja_016933 glysoja_019548 glysoja_004343 glysoja_037909 glysoja_041053 glysoja_040740 glysoja_037138 glysoja_028256 glysoja_026219 glysoja_044830 glysoja_023271 glysoja_038760 glysoja_026544 glysoja_034234 glysoja_002896 glysoja_045987 glysoja_025028 glysoja_047394 glysoja_015345 glysoja_031576 glysoja_025776
glysoja_028023 glysoja_012995 glysoja_008889 glysoja_004667 glysoja_047298 glysoja_015395 glysoja_008201 glysoja_043464 glysoja_045499 glysoja_044253 glysoja_046540 glysoja_030442 glysoja_014355 glysoja_018860 glysoja_037296 glysoja_035132 glysoja_036833 glysoja_010347 glysoja_047134 glysoja_045649 glysoja_024180 glysoja_016360 glysoja_032674 glysoja_008404 glysoja_028862
glysoja_049561 glysoja_005838 glysoja_019052 glysoja_047802 glysoja_018984 glysoja_020755 glysoja_047597 glysoja_038815 glysoja_013162 glysoja_026837 glysoja_003494 glysoja_020781 glysoja_002578 glysoja_006117 glysoja_018610 glysoja_029855 glysoja_037291 glysoja_027173 glysoja_002616 glysoja_003023 glysoja_038526 glysoja_020551 glysoja_023568 glysoja_042805 glysoja_024327
glysoja_041924 glysoja_029530 glysoja_028933 glysoja_034784 glysoja_012541 glysoja_043597 glysoja_004789 glysoja_028007 glysoja_045220 glysoja_029234 glysoja_020455 glysoja_017183 glysoja_005454 glysoja_015570 glysoja_031624 glysoja_014051 glysoja_033359 glysoja_003542 glysoja_023145 glysoja_005647 glysoja_038515 glysoja_019022 glysoja_032383 glysoja_043036 glysoja_000436
glysoja_032887 glysoja_040434 glysoja_027962 glysoja_019685 glysoja_002053 glysoja_033872 glysoja_006847 glysoja_026381 glysoja_025426 glysoja_034958 glysoja_029610 glysoja_015972 glysoja_026205 glysoja_015491 glysoja_027378 glysoja_048101 glysoja_032160 glysoja_043821 glysoja_039988 glysoja_001360 glysoja_043891 glysoja_028079 glysoja_019865 glysoja_024191 glysoja_006783
glysoja_030933 glysoja_013722 glysoja_028236 glysoja_045047 glysoja_047806 glysoja_010955 glysoja_012697 glysoja_049005 glysoja_001778 glysoja_028141 glysoja_028159 glysoja_011727 glysoja_004862 glysoja_043409 glysoja_026162 glysoja_027347 glysoja_013249 glysoja_011480 glysoja_043650 glysoja_014028 glysoja_029186 glysoja_040916 glysoja_011305 glysoja_034161 glysoja_037799
glysoja_039451 glysoja_033615 glysoja_008077 glysoja_000493 glysoja_038713 glysoja_015211 glysoja_016095 glysoja_026041 glysoja_011886 glysoja_000233 glysoja_040884 glysoja_000142 glysoja_025135 glysoja_030432 glysoja_024173 glysoja_023513 glysoja_006837 glysoja_008836 glysoja_014823 glysoja_007036 glysoja_021918 glysoja_036744 glysoja_036664 glysoja_045761 glysoja_011042
glysoja_027526 glysoja_036518 glysoja_023126 glysoja_040668 glysoja_034433 glysoja_006288 glysoja_045451 glysoja_045214 glysoja_026011 glysoja_020171 glysoja_027540 glysoja_033992 glysoja_035312 glysoja_014389 glysoja_009307 glysoja_018312 glysoja_025345 glysoja_029924 glysoja_025201 glysoja_046355 glysoja_045952 glysoja_005863 glysoja_043072 glysoja_011894 glysoja_027570
glysoja_001551 glysoja_004891 glysoja_033680 glysoja_040841 glysoja_008114 glysoja_006385 glysoja_006256 glysoja_030071 glysoja_005376 glysoja_009508 glysoja_031113 glysoja_006981 glysoja_046112 glysoja_027332 glysoja_010099 glysoja_029025 glysoja_004884 glysoja_036328 glysoja_049711 glysoja_038795 glysoja_001231 glysoja_015394 glysoja_049468 glysoja_010910 glysoja_017677
glysoja_037319 glysoja_028121 glysoja_002227 glysoja_037424 glysoja_034397 glysoja_040013 glysoja_012923 glysoja_001525 glysoja_023541 glysoja_012851 glysoja_003755 glysoja_003309 glysoja_024909 glysoja_012271 glysoja_014516 glysoja_021688 glysoja_002667 glysoja_009402 glysoja_041901 glysoja_031472 glysoja_024539 glysoja_021745 glysoja_034457 glysoja_027079 glysoja_019199
glysoja_008349 glysoja_021451 glysoja_033645 glysoja_010812 glysoja_008474 glysoja_022844 glysoja_041229 glysoja_029028 glysoja_049127 glysoja_037124 glysoja_026514 glysoja_023284 glysoja_017779 glysoja_000222 glysoja_004537 glysoja_032159 glysoja_030081 glysoja_036549 glysoja_012866 glysoja_010934 glysoja_031746 glysoja_026247 glysoja_014506 glysoja_002871 glysoja_001600
glysoja_023023 glysoja_048000 glysoja_008985 glysoja_014936 glysoja_040770 glysoja_045089 glysoja_000531 glysoja_043529 glysoja_034024 glysoja_048626 glysoja_018134 glysoja_035915 glysoja_031063 glysoja_015301 glysoja_023075 glysoja_030443 glysoja_009693 glysoja_012941 glysoja_023354 glysoja_000258 glysoja_015449 glysoja_045424 glysoja_001758 glysoja_005129 glysoja_016715
glysoja_037497 glysoja_005703 glysoja_049410 glysoja_043508 glysoja_009630 glysoja_016018 glysoja_005022 glysoja_006370 glysoja_011580 glysoja_049883 glysoja_045210 glysoja_003675 glysoja_029471 glysoja_017354 glysoja_018181 glysoja_022477 glysoja_034527 glysoja_047948 glysoja_029208 glysoja_008677 glysoja_038635 glysoja_048601 glysoja_031623 glysoja_017540 glysoja_019327
glysoja_037827 glysoja_008532 glysoja_036689 glysoja_022236 glysoja_017865 glysoja_028729 glysoja_036520 glysoja_000840 glysoja_015562 glysoja_046052 glysoja_025680 glysoja_008395 glysoja_027977 glysoja_047364 glysoja_036058 glysoja_047450 glysoja_026753 glysoja_019237 glysoja_012704 glysoja_009975 glysoja_016814 glysoja_032334 glysoja_005618 glysoja_021733 glysoja_020622
glysoja_015605 glysoja_007046 glysoja_022964 glysoja_004369 glysoja_021794 glysoja_028472 glysoja_032268 glysoja_040053 glysoja_021531 glysoja_028751 glysoja_037741 glysoja_002591 glysoja_024328 glysoja_031822 glysoja_007610 glysoja_002702 glysoja_028340 glysoja_011931 glysoja_043373 glysoja_049019 glysoja_045277 glysoja_047392 glysoja_037171 glysoja_009763 glysoja_032223
glysoja_029246 glysoja_017118 glysoja_038922 glysoja_022600 glysoja_039035 glysoja_004141 glysoja_025773 glysoja_000899 glysoja_002511 glysoja_038405 glysoja_006726 glysoja_021397 glysoja_036620 glysoja_027923 glysoja_044393 glysoja_045388 glysoja_048283 glysoja_029804 glysoja_020320 glysoja_029817 glysoja_030626 glysoja_001420 glysoja_023602 glysoja_012284 glysoja_007002
glysoja_013547 glysoja_026462 glysoja_009787 glysoja_006445 glysoja_001237 glysoja_031027 glysoja_017685 glysoja_001096 glysoja_031561 glysoja_033544 glysoja_028770 glysoja_022996 glysoja_035978 glysoja_005382 glysoja_047970 glysoja_018313 glysoja_010283 glysoja_020084 glysoja_009561 glysoja_010249 glysoja_010664 glysoja_022000 glysoja_033748 glysoja_031674 glysoja_023569
glysoja_020148 glysoja_039935 glysoja_044597 glysoja_005085 glysoja_049030 glysoja_005675 glysoja_002988 glysoja_040645 glysoja_049693 glysoja_041279 glysoja_020545 glysoja_025203 glysoja_011427 glysoja_046754 glysoja_045631 glysoja_025054 glysoja_040151 glysoja_035381 glysoja_005091 glysoja_050098 glysoja_015086 glysoja_000194 glysoja_022393 glysoja_015787 glysoja_015002
glysoja_001604 glysoja_000385 glysoja_002169 glysoja_035537 glysoja_017955 glysoja_023856 glysoja_012492 glysoja_022701 glysoja_046081 glysoja_020613 glysoja_005004 glysoja_047698 glysoja_007405 glysoja_001745 glysoja_033760 glysoja_023676 glysoja_032599 glysoja_025520 glysoja_026206 glysoja_021636 glysoja_046732 glysoja_031533 glysoja_042821 glysoja_036764 glysoja_004881
glysoja_044955 glysoja_012570 glysoja_042801 glysoja_004635 glysoja_037932 glysoja_015385 glysoja_039889 glysoja_044879 glysoja_007225 glysoja_039997 glysoja_021742 glysoja_031049 glysoja_032563 glysoja_046306 glysoja_019305 glysoja_035587 glysoja_014320 glysoja_000501 glysoja_019409 glysoja_038560 glysoja_011256 glysoja_022816 glysoja_008232 glysoja_020404 glysoja_002043
glysoja_033667 glysoja_048057 glysoja_011615 glysoja_002857 glysoja_015009 glysoja_048989 glysoja_006191 glysoja_028805 glysoja_035820 glysoja_002505 glysoja_042729 glysoja_012402 glysoja_049578 glysoja_048108 glysoja_018106 glysoja_033315 glysoja_019549 glysoja_034532 glysoja_017671 glysoja_018816 glysoja_028232 glysoja_035902 glysoja_003582 glysoja_026322 glysoja_011605
glysoja_040253 glysoja_028828 glysoja_006142 glysoja_016937 glysoja_000845 glysoja_023197 glysoja_045627 glysoja_040840 glysoja_041125 glysoja_026054 glysoja_030811 glysoja_030006 glysoja_027632 glysoja_015261 glysoja_030252 glysoja_045084 glysoja_003032 glysoja_029891 glysoja_009759 glysoja_031341 glysoja_018039 glysoja_001259 glysoja_010165 glysoja_027882 glysoja_029387
glysoja_050067 glysoja_044580 glysoja_014106 glysoja_015400 glysoja_033934 glysoja_001258 glysoja_012227 glysoja_018869 glysoja_030314 glysoja_011531 glysoja_048409 glysoja_024806 glysoja_013192 glysoja_035801 glysoja_045603 glysoja_036802 glysoja_049826 glysoja_033648 glysoja_046901 glysoja_046722 glysoja_001041 glysoja_035732 glysoja_007233 glysoja_008037 glysoja_011025
glysoja_031183 glysoja_024276 glysoja_034758 glysoja_025275 glysoja_019778 glysoja_020503 glysoja_021430 glysoja_043995 glysoja_008345 glysoja_031604 glysoja_025979 glysoja_046262 glysoja_006018 glysoja_016961 glysoja_005367 glysoja_029323 glysoja_039439 glysoja_045864 glysoja_012438 glysoja_020585 glysoja_033878 glysoja_017654 glysoja_001910 glysoja_031802 glysoja_022232
glysoja_001674 glysoja_006146 glysoja_017610 glysoja_000383 glysoja_005394 glysoja_004107 glysoja_006585 glysoja_043803 glysoja_026793 glysoja_016162 glysoja_017820 glysoja_042841 glysoja_012712 glysoja_049891 glysoja_026058 glysoja_008968 glysoja_006531 glysoja_010402 glysoja_031276 glysoja_012696 glysoja_019218 glysoja_044433 glysoja_014761 glysoja_042078 glysoja_049550
glysoja_045685 glysoja_024677 glysoja_012832 glysoja_045731 glysoja_010553 glysoja_025156 glysoja_048629 glysoja_041320 glysoja_005283 glysoja_009425 glysoja_047375 glysoja_038938 glysoja_042180 glysoja_029628 glysoja_001054 glysoja_010045 glysoja_044502 glysoja_000704 glysoja_016383 glysoja_041338 glysoja_000814 glysoja_048700 glysoja_023899 glysoja_018149 glysoja_025181
glysoja_010201 glysoja_006729 glysoja_031279 glysoja_022271 glysoja_027723 glysoja_048179 glysoja_014867 glysoja_034898 glysoja_014099 glysoja_009583 glysoja_022954 glysoja_039229 glysoja_035443 glysoja_025821 glysoja_013761 glysoja_026841 glysoja_006222 glysoja_004757 glysoja_003858
